One subsystem of EMBL GEMs Nostoc calcicola FACHB 389, a genome-scale metabolic model of Nostoc calcicola FACHB 389: 70 reactions and 52 genes.
The model file names no subsystems; reactions are grouped by the subsystem or pathway that their identifiers have in BiGG, VMH, KEGG or MetaCyc, so a group may be only a fragment of its pathway.

- AMP + ATP <-> 2 ADP in the cytosol. Adenylate kinase (EC 2.7.4.3), encoded by WP_073641961.1.
- ADPribose + H2O -> AMP + 2 H+ + Alpha-D-Ribose 5-phosphate in the cytosol. ADPribose diphosphatase (EC 3.6.1.13), encoded by WP_073639021.1 or WP_073640365.1 or WP_073641518.1 or WP_073641599.1 or WP_073641759.1 or WP_073641773.1.
- Adenine + 5-Phospho-alpha-D-ribose 1-diphosphate -> AMP + Diphosphate in the cytosol. Adenine phosphoribosyltransferase (EC 2.4.2.8), encoded by WP_073640404.1.
- ATP + H+ + H2O -> ITP + Ammonium in the cytosol. ATP amine hydrolysis (spontaneous) (EC 3.5.4.18), spontaneous (no gene).
- H2O + ITP -> H+ + IDP + Phosphate in the cytosol. Nucleoside-triphosphatase (ITP) (EC 3.6.1.5), encoded by WP_073643044.1.
- H2O + ITP -> H+ + IMP + Diphosphate in the cytosol. Nucleoside triphosphate pyrophosphorylase (itp) (EC 3.6.1.8), encoded by WP_073641357.1.
- Cytosine + H+ + H2O -> Ammonium + Uracil in the cytosol. Cytosine deaminase (EC 3.5.4.1), encoded by WP_073642018.1 or WP_073642853.1.
- Phosphate + Uridine <-> Alpha-D-Ribose 1-phosphate + Uracil in the cytosol. Pyrimidine-nucleoside phosphorylase (uracil) (EC 2.4.2.3), encoded by WP_073645524.1.
- Guanosine + Phosphate <-> Guanine + Alpha-D-Ribose 1-phosphate in the cytosol. Purine-nucleoside phosphorylase (Guanosine) (EC 2.4.2.15), no gene assigned.
- Guanine + H+ + H2O -> Ammonium + Xanthine in the cytosol. Guanine deaminase (EC 3.5.4.3), encoded by WP_073643281.1.
- H2O + Nicotinamide adenine dinucleotide + Xanthine -> H+ + Nicotinamide adenine dinucleotide - reduced + Urate in the cytosol. Xanthine dehydrogenase (EC 1.17.1.4), encoded by WP_073640570.1.
- 5-Phospho-alpha-D-ribose 1-diphosphate + Xanthine -> Diphosphate + Xanthosine 5'-phosphate in the cytosol. Xanthine phosphoribosyltransferase (EC 2.4.2.8), encoded by WP_073644667.1.
- Guanine + 5-Phospho-alpha-D-ribose 1-diphosphate -> GMP + Diphosphate in the cytosol. Guanine phosphoribosyltransferase (EC 2.4.2.8), encoded by WP_073644667.1.
- ATP + GMP <-> ADP + GDP in the cytosol. Guanylate kinase (GMP:ATP) (EC 2.7.4.8), encoded by WP_073639752.1.
- Deoxyguanosine + Phosphate <-> 2-Deoxy-D-ribose 1-phosphate + Guanine in the cytosol. Purine-nucleoside phosphorylase (Deoxyguanosine) (EC 2.4.2.4), no gene assigned.
- Phosphate + Thymidine <-> 2-Deoxy-D-ribose 1-phosphate + Thymine in the cytosol. Thymidine phosphorylase (EC 2.4.2.4), no gene assigned.
- Inosine + Phosphate <-> Hypoxanthine + Alpha-D-Ribose 1-phosphate in the cytosol. Purine-nucleoside phosphorylase (Inosine) (EC 2.4.2.15), no gene assigned.
- H2O + Hypoxanthine + Nicotinamide adenine dinucleotide -> H+ + Nicotinamide adenine dinucleotide - reduced + Xanthine in the cytosol. Hypoxanthine dehydrogenase (EC 1.17.1.4), encoded by WP_073640570.1.
- Hypoxanthine + 5-Phospho-alpha-D-ribose 1-diphosphate -> IMP + Diphosphate in the cytosol. Hypoxanthine phosphoribosyltransferase (Hypoxanthine) (EC 2.4.2.8), encoded by WP_073644667.1.
- H+ + Nicotinamide adenine dinucleotide - reduced + O2 + Uracil -> Nicotinamide adenine dinucleotide + Ureidoacrylate peracid in the cytosol. Pyrimidine oxygenase, no gene assigned.
- H2O + Ureidoacrylate peracid -> Carbamate + H+ + Peroxyaminoacrylate in the cytosol. Peroxyureidoacrylate hydrolase (EC 3.5.1.110), encoded by WP_073644632.1.
- Carbamate + 2 H+ -> CO2 + Ammonium in the cytosol. Carbamate deaminase (EC 4.2.1.104), spontaneous (no gene).
- Nicotinamide adenine dinucleotide - reduced + Peroxyaminoacrylate -> 3-Aminoacrylate + H2O + Nicotinamide adenine dinucleotide in the cytosol. Peroxyaminoacrylate reductase, encoded by WP_073641762.1.
- 3-Aminoacrylate + H+ + H2O -> Malonate semialdehyde + Ammonium in the cytosol. 3-aminoacrylate hydrolase (EC 3.5.1.-), encoded by WP_073641774.1 or WP_073643955.1.
- 5-Phospho-alpha-D-ribose 1-diphosphate + Uracil -> Diphosphate + UMP in the cytosol. Uracil phosphoribosyltransferase (EC 2.4.2.9), encoded by WP_073639430.1 or WP_073645211.1.
- H2O + UMP -> Phosphate + Uridine in the cytosol. 5'-nucleotidase (UMP) (EC 3.1.3.5), encoded by WP_073641244.1.
- ATP + UMP <-> ADP + UDP in the cytosol. UMP kinase (EC 2.7.4.4), encoded by WP_073641555.1 or WP_073641934.1.
- ATP + CMP <-> ADP + CDP in the cytosol. Cytidylate kinase (CMP) (EC 2.7.4.25), encoded by WP_073641555.1 or WP_073641934.1.
- ATP + CDP <-> ADP + CTP in the cytosol. Nucleoside-diphosphate kinase (ATP:CDP) (EC 2.7.4.6), encoded by WP_073640191.1.
- CTP + H2O -> CDP + H+ + Phosphate in the cytosol. Nucleoside-triphosphatase (CTP) (EC 3.6.1.5), encoded by WP_073643044.1.
- CDP + H+ + Phosphoenolpyruvate -> CTP + Pyruvate in the cytosol. Pyruvate kinase(4) (EC 2.7.1.40), encoded by WP_073639998.1.
- CTP + H2O -> CMP + H+ + Diphosphate in the cytosol. Nucleoside triphosphate pyrophosphorylase (ctp) (EC 3.6.1.8), encoded by WP_073639945.1.
- CDP + Reduced thioredoxin -> DCDP + H2O + Oxidized thioredoxin in the cytosol. Ribonucleoside-diphosphate reductase (CDP) (EC 1.17.4.1), encoded by WP_073643347.1.
- ATP + DCMP <-> ADP + DCDP in the cytosol. Cytidylate kinase (dCMP) (EC 2.7.4.25), encoded by WP_073641555.1.
- ATP + DCDP <-> ADP + DCTP in the cytosol. Nucleoside-diphosphate kinase (ATP:dCDP) (EC 2.7.4.6), encoded by WP_073640191.1.
- DCTP + H+ + H2O -> DUTP + Ammonium in the cytosol. DCTP deaminase (EC 3.5.4.13), encoded by WP_073640269.1.
- ATP + DUDP <-> ADP + DUTP in the cytosol. Nucleoside-diphosphate kinase (ATP:dUDP) (EC 2.7.4.6), encoded by WP_073640191.1.
- ATP + DAMP <-> ADP + DADP in the cytosol. Deoxyadenylate kinase (EC 2.7.4.3), encoded by WP_073641961.1 or WP_073642807.1.
- ATP + DADP <-> ADP + DATP in the cytosol. Nucleoside-diphosphate kinase (ATP:dADP) (EC 2.7.4.6), encoded by WP_073640191.1.
- 2 GTP -> 2 Diphosphate + Cyclic diguanosine monophosphate in the cytosol. Diguanylate cyclase, encoded by WP_073640289.1 or WP_073640347.1 or WP_073640500.1 or WP_073642078.1 or WP_073642647.1 or WP_073644707.1 or WP_073644817.1 or WP_073645022.1 or WP_084177608.1 or WP_084177895.1 or WP_084177897.1.
- GTP + 2 H2O -> GMP + 2 H+ + 2 Phosphate in the cytosol. GTP diphosphohydrolase (EC 3.6.1.5), encoded by WP_073642207.1.
- GTP + H+ + H2O -> Ammonium + XTP in the cytosol. GTP amine hydrolysis (spontaneous), spontaneous (no gene).
- H2O + XTP -> H+ + Diphosphate + Xanthosine 5'-phosphate in the cytosol. Nucleoside triphosphate pyrophosphorylase (xtp) (EC 3.6.1.66), encoded by WP_073641357.1.
- H2O + 5-Phosphoguanylyl(3->5)guanosine -> 2 GMP + H+ in the cytosol. Linear diguanylate phosphodiesterase, no gene assigned.
- ATP + GDP <-> ADP + GTP in the cytosol. Nucleoside-diphosphate kinase (ATP:GDP) (EC 2.7.4.6), encoded by WP_073640191.1.
- ATP + UDP <-> ADP + UTP in the cytosol. Nucleoside-diphosphate kinase (ATP:UDP) (EC 2.7.4.6), encoded by WP_073640191.1.
- H2O + UTP -> H+ + Diphosphate + UMP in the cytosol. Nucleoside triphosphate pyrophosphorylase (utp) (EC 3.6.1.8), encoded by WP_073639945.1.
- ATP + H+ + Nicotinate D-ribonucleotide <-> Deamino-NAD+ + Diphosphate in the cytosol. Nicotinate-nucleotide adenylyltransferase (EC 2.7.7.18), encoded by WP_073641539.1 or WP_073644778.1.
- CMP + H2O -> Cytidine + Phosphate in the cytosol. 5'-nucleotidase (CMP) (EC 3.1.3.91), encoded by WP_073639142.1 or WP_073643400.1.
- AMP + H2O -> Adenosine + Phosphate in the cytosol. 5'-nucleotidase (AMP) (EC 3.1.3.5), encoded by WP_073639142.1 or WP_073643400.1.
- Adenosine + H+ + H2O -> Inosine + Ammonium in the cytosol. Adenosine deaminase (EC 3.5.4.4), encoded by WP_073641666.1.
- Adenosine + ATP -> ADP + AMP + H+ in the cytosol. Adenosine kinase (EC 2.7.1.74), no gene assigned.
- GTP + H2O -> GDP + H+ + Phosphate in the cytosol. Nucleoside-triphosphatase (GTP) (EC 3.6.5.6), encoded by WP_073643044.1.
- GTP + H2O -> GMP + H+ + Diphosphate in the cytosol. Nucleoside triphosphate pyrophosphorylase (gtp) (EC 3.6.1.8), encoded by WP_073639945.1 or WP_073645626.1.
- H+ + Phosphoenolpyruvate + UDP -> Pyruvate + UTP in the cytosol. Pyruvate kinase(2) (EC 2.7.1.40), encoded by WP_073639998.1.
- GDP + H+ + Phosphoenolpyruvate -> GTP + Pyruvate in the cytosol. Pyruvate kinase(3) (EC 2.7.1.40), encoded by WP_073639998.1.
- ADP + Reduced thioredoxin -> DADP + H2O + Oxidized thioredoxin in the cytosol. Ribonucleoside-diphosphate reductase (ADP) (EC 1.17.4.1), encoded by WP_073643347.1.
- GDP + Reduced thioredoxin -> DGDP + H2O + Oxidized thioredoxin in the cytosol. Ribonucleoside-diphosphate reductase (GDP) (EC 1.17.4.1), encoded by WP_073643347.1.
- ATP + DGDP <-> ADP + DGTP in the cytosol. Nucleoside-diphosphate kinase (ATP:dGDP) (EC 2.7.4.6), encoded by WP_073640191.1.
- DGTP + H2O -> DGMP + H+ + Diphosphate in the cytosol. Nucleoside triphosphate pyrophosphorylase (dgtp) (EC 3.6.1.19), encoded by WP_073645626.1.
- DGMP + H2O -> Deoxyguanosine + Phosphate in the cytosol. 5'-nucleotidase (dGMP) (EC 3.1.3.89), no gene assigned.
- Reduced thioredoxin + UDP -> DUDP + H2O + Oxidized thioredoxin in the cytosol. Ribonucleoside-diphosphate reductase (UDP) (EC 1.17.4.1), encoded by WP_073643347.1.
- ATP + DUMP <-> ADP + DUDP in the cytosol. Uridylate kinase (dUMP) (EC 2.7.4.9), encoded by WP_073641555.1.
- ATP + DTMP <-> ADP + DTDP in the cytosol. DTMP kinase (EC 2.7.4.9), encoded by WP_073643237.1.
- ATP + DTDP <-> ADP + DTTP in the cytosol. Nucleoside-diphosphate kinase (ATP:dTDP) (EC 2.7.4.6), encoded by WP_073640191.1.
- ATP + Deoxyuridine -> ADP + DUMP + H+ in the cytosol. Deoxyuridine kinase (ATP:Deoxyuridine) (EC 2.7.1.21), no gene assigned.
- DUMP + H2O -> Deoxyuridine + Phosphate in the cytosol. 5'-nucleotidase (dUMP) (EC 3.1.3.89), encoded by WP_073641244.1.
- DUMP + 5,10-Methylenetetrahydrofolate -> 7,8-Dihydrofolate + DTMP in the cytosol. Thymidylate synthase (EC 2.1.1.45), encoded by WP_073644384.1.
- DTMP + H2O -> Phosphate + Thymidine in the cytosol. 5'-nucleotidase (dTMP) (EC 3.1.3.89), encoded by WP_073641244.1.
- ATP + Thymidine -> ADP + DTMP + H+ in the cytosol. Thymidine kinase (ATP:thymidine) (EC 2.7.1.21), no gene assigned.

Genes: WP_073641774.1, WP_073643955.1, WP_073641666.1, WP_073641961.1, WP_073639021.1, WP_073640365.1, WP_073641518.1, WP_073641599.1, WP_073641759.1, WP_073641773.1, WP_073640404.1, WP_073642018.1, WP_073642853.1, WP_073641555.1, WP_073641934.1, WP_073642807.1, WP_073640269.1, WP_073640289.1, WP_073640347.1, WP_073640500.1, WP_073642078.1, WP_073642647.1, WP_073644707.1, WP_073644817.1, WP_073645022.1, WP_084177608.1, WP_084177895.1, WP_084177897.1, WP_073643237.1, WP_073639752.1, WP_073642207.1, WP_073643281.1, WP_073644667.1, WP_073640570.1, WP_073640191.1, WP_073641539.1, WP_073644778.1, WP_073641244.1, WP_073639142.1, WP_073643400.1, WP_073643044.1, WP_073645626.1, WP_073641357.1, WP_073639945.1, WP_073641762.1, WP_073639998.1, WP_073645524.1, WP_073643347.1, WP_073644384.1, WP_073639430.1, WP_073645211.1, WP_073644632.1

Subsystem: Nucleotide Salvage Pathway